PIGQ
Organism: Homo sapiens

Predicted complexes listed under this subunit:
- PIGA, PIGP, PIGQ [CFinder, Compleat]
- AREL1, IL18RAP, PIGA, PIGP, ENTREP3, KCNH2, PIGH, SLC4A11, PIGQ, CYP4F11 [hu.MAP3]
- AREL1, DHRS3, IL18RAP, HMGCR, PIGA, PIGP, ENTREP3, KCNH2, PIGH, ABCC10, ANO1, SLC4A11, PIGQ, CYP4F11 [hu.MAP3]